Path2Models BMID000000141997: Phenylalanine, tyrosine and tryptophan biosynthesis
Organism: Cryptococcus neoformans var. neoformans serotype D (strain B-3501A)
25 reactions and 15 genes.
The model assigns no subsystems; reactions are grouped by the KEGG pathway of their KEGG reaction, so a group may be only a fragment of its pathway. Arrows are two-way because the pipeline did not curate directions.

1. L-tyrosine:2-oxoglutarate aminotransferase (MNXR32524_i), EC 2.6.1.1, 2.6.1.5, 2.6.1.57, 2.6.1.9
   2-oxoglutarate + L-tyrosine zwitterion <=> 3-(4-hydroxyphenyl)pyruvate + L-glutamate  (intracellular)
   Genes: CNBB2510 or CNBF0280 or CNBM0840 or CNBB2670
   KEGG R00734

2. Prephenate:NADP+ oxidoreductase(decarboxylating) (MNXR4403_i), EC 1.3.1.13, 1.3.1.43
   CO(2) + 3-(4-hydroxyphenyl)pyruvate + NADPH <=> NADP(+) + prephenate  (intracellular)
   Genes: CNBK0170
   KEGG R01730

3. Shikimate:NADP+ 3-oxidoreductase (MNXR55917_i), EC 1.1.1.25, 1.1.1.282
   H(+) + NADPH + 3-Dehydroshikimate <=> NADP(+) + shikimate  (intracellular)
   Genes: CNBB3730
   KEGG R02413

4. ATP:shikimate 3-phosphotransferase (MNXR4842_i), EC 2.7.1.71
   H(+) + 3-phosphoshikimate + ADP <=> ATP + shikimate  (intracellular)
   Genes: CNBB3730
   KEGG R02412

5. Shikimate:pyrroloquinoline-quinone 3-oxidoreductase (MNXR59365_i), EC 1.1.5.8, 1.1.99.25
   3-Dehydroshikimate + pyrroloquinoline quinol(3-) <=> pyrroloquinoline quinone + shikimate  (intracellular)
   Genes: CNBB3730
   KEGG R02415

6. shikimate:NAD+ 3-oxidoreductase (MNXR56274_i), EC 1.1.1.-, 1.1.1.25, 1.1.1.282
   H(+) + NADH(2-) + 3-Dehydroshikimate <=> shikimate + NAD(+)  (intracellular)
   Genes: CNBB3730
   KEGG R06847

7. L-phenylalanine:NAD+ oxidoreductase (deaminating) (MNXR7121_i), EC 1.4.1.20, 1.4.1.9
   H2O + NAD(+) + L-phenylalanine <=> H(+) + NADH(2-) + NH4(+) + keto-phenylpyruvate  (intracellular)
   Genes: CNBB2510 or CNBB2670 or CNBF0280 or CNBM0840
   KEGG R00688

8. Prephenate:NAD+ oxidoreductase(decarboxylating) (MNXR4402_i), EC 1.3.1.12, 1.3.1.43, 1.3.1.52
   prephenate + NAD(+) <=> NADH(2-) + CO(2) + 3-(4-hydroxyphenyl)pyruvate  (intracellular)
   Genes: CNBK0170
   KEGG R01728

9. L-Tyrosine:oxygen oxidoreductase (deaminating) (MNXR14134_i), EC 1.4.3.2
   H(+) + H2O + dioxygen + L-tyrosine zwitterion <=> H(+) + NH4(+) + 3-(4-hydroxyphenyl)pyruvate + hydrogen peroxide  (intracellular)
   Genes: CNBB2510 or CNBB2670 or CNBF0280 or CNBM0840
   KEGG R00729

10. L-tyrosine:pyruvate aminotransferase (MNXR18726_i), EC 2.6.1.58
   pyruvate + L-tyrosine zwitterion <=> 3-(4-hydroxyphenyl)pyruvate + L-alanine zwitterion  (intracellular)
   Genes: CNBB2510 or CNBB2670 or CNBF0280 or CNBM0840
   KEGG R09254

11. L-phenylalanine:pyruvate aminotransferase (MNXR8072_i), EC 2.6.1.58
   pyruvate + L-phenylalanine <=> keto-phenylpyruvate + L-alanine zwitterion  (intracellular)
   Genes: CNBB2510 or CNBB2670 or CNBF0280 or CNBM0840
   KEGG R00692

12. L-Phenylalanine:2-oxoglutarate aminotransferase (MNXR32168_i), EC 2.6.1.1, 2.6.1.24, 2.6.1.42, 2.6.1.5, 2.6.1.57, 2.6.1.58, 2.6.1.60, 2.6.1.7, 2.6.1.9
   2-oxoglutarate + L-phenylalanine <=> keto-phenylpyruvate + L-glutamate  (intracellular)
   Genes: CNBB2510 or CNBF0280 or CNBB2670 or CNBM0840
   KEGG R00694

13. Chorismate pyruvate-lyase (amino-accepting) (MNXR32743_i), EC 4.1.3.27
   H(+) + anthranilate + pyruvate + L-glutamate <=> chorismate(2-) + L-glutamine zwitterion  (intracellular)
   Genes: CNBF1400 or CNBH0530
   KEGG R00986

14. 5-O-(1-Carboxyvinyl)-3-phosphoshikimate phosphate-lyase (chorismate-forming) (MNXR1160_i), EC 4.2.3.5
   chorismate(2-) + phosphate <=> 5-O-(1-carboxylatovinyl)-3-phosphonatoshikimate  (intracellular)
   Genes: CNBL2690
   KEGG R01714

15. Phosphoenolpyruvate:3-phosphoshikimate 5-O-(1-carboxyvinyl)-transferase (MNXR4464_i), EC 2.5.1.19
   3-phosphoshikimate + phosphoenolpyruvate <=> 5-O-(1-carboxylatovinyl)-3-phosphonatoshikimate + phosphate  (intracellular)
   Genes: CNBB3730
   KEGG R03460

16. chorismate pyruvate-lyase (amino-accepting; anthranilate-forming) (MNXR729_i), EC 4.1.3.27
   H(+) + anthranilate + H2O + pyruvate <=> NH4(+) + chorismate(2-)  (intracellular)
   Genes: CNBF1400 or CNBH0530
   KEGG R00985

17. Chorismate pyruvatemutase (MNXR1159_i), EC 5.4.99.5
   chorismate(2-) <=> prephenate  (intracellular)
   Genes: CNBM0710
   KEGG R01715

18. L-Phenylalanine:oxygen oxidoreductase (deaminating) (MNXR10200_i), EC 1.4.3.2
   H2O + dioxygen + L-phenylalanine <=> NH4(+) + keto-phenylpyruvate + hydrogen peroxide  (intracellular)
   Genes: CNBB2510 or CNBB2670 or CNBF0280 or CNBM0840
   KEGG R00689

19. 1-(2-Carboxyphenylamino)-1-deoxy-D-ribulose-5-phosphate carboxy-lyase(cyclizing) (MNXR3091_i), EC 4.1.1.48
   H(+) + 1-(2-carboxylatophenylamino)-1-deoxy-D-ribulose 5-phosphate(3-) <=> CO(2) + H2O + (1S,2R)-1-C-(indol-3-yl)glycerol 3-phosphate(2-)  (intracellular)
   Genes: CNBH0530
   KEGG R03508

20. L-serine hydro-lyase [adding 1-C-(indol-3-yl)glycerol 3-phosphate; L-tryptophan and glyceraldehyde-3-phosphate-forming] (MNXR5139_i), EC 4.2.1.20
   H2O + D-glyceraldehyde 3-phosphate + L-tryptophan zwitterion <=> L-serine + (1S,2R)-1-C-(indol-3-yl)glycerol 3-phosphate(2-)  (intracellular)
   Genes: CNBA6100
   KEGG R02722

21. Phosphoenolpyruvate:D-erythrose-4-phosphate C-(1-carboxyvinyl)transferase (phosphate hydrolysing, 2-carboxy-2-oxoethyl-forming) (MNXR1486_i), EC 2.5.1.54, 4.1.2.15
   H2O + D-erythrose 4-phosphate(2-) + phosphoenolpyruvate <=> 7-phospho-2-dehydro-3-deoxy-D-arabino-heptonate + phosphate  (intracellular)
   Genes: CNBC3040 or CNBD1210 or CNBI0210
   KEGG R01826

22. 2-Dehydro-3-deoxy-D-arabino-heptonate 7-phosphate phosphate-lyase (cyclyzing) (MNXR1594_i), EC 4.2.3.4, 4.6.1.3
   (-)-3-dehydroquinate + phosphate <=> 7-phospho-2-dehydro-3-deoxy-D-arabino-heptonate  (intracellular)
   Genes: CNBB3730
   KEGG R03083

23. N-(5-Phospho-D-ribosyl)anthranilate:pyrophosphate phosphoribosyl-transferase (MNXR55047_i), EC 2.4.2.18
   anthranilate + 5-phosphoribosyl diphosphate <=> diphosphate(3-) + N-(5-phosphonato-beta-D-ribosyl)anthranilate  (intracellular)
   Genes: CNBA7720
   KEGG R01073

24. N-(5-Phospho-beta-D-ribosyl)anthranilate ketol-isomerase (MNXR4422_i), EC 5.3.1.24
   N-(5-phosphonato-beta-D-ribosyl)anthranilate <=> 1-(2-carboxylatophenylamino)-1-deoxy-D-ribulose 5-phosphate(3-)  (intracellular)
   Genes: CNBH0530
   KEGG R03509

25. 3-Dehydroquinate hydro-lyase (MNXR55233_i), EC 4.2.1.10
   H2O + 3-Dehydroshikimate <=> (-)-3-dehydroquinate  (intracellular)
   Genes: CNBB3730
   KEGG R03084